Glycerophospholipid metabolism in Methanotorris igneus Kol 5
Subsystem of KBase model GCF_000214415.1, a genome-scale metabolic model of Methanotorris igneus Kol 5. It holds 27 reactions and 3 genes.
The model file names no subsystems; reactions are grouped by the subsystem or pathway that their identifiers have in BiGG, VMH, KEGG or MetaCyc, so a group may be only a fragment of its pathway.

1. CDP-diacylglycerol synthetase (n-C14:1), EC 2.7.7.41
   CTP + 1,2-ditetradec-7-enoyl-sn-glycerol 3-phosphate <=> PPi + H+ + CDP-1,2-ditetradec-7-enoylglycerol  (cytosol)
   Genes: METIG_RS04600

2. Phosphatidylserine syntase (n-C14:1), EC 2.7.8.8
   L-Serine + CDP-1,2-ditetradec-7-enoylglycerol => CMP + 2 H+ + phosphatidylserine ditetradec-7-enoyl  (cytosol)
   Genes: pssA [METIG_RS03730]

3. Phosphatidylserine decarboxylase (n-C14:1), EC 4.1.1.65
   2 H+ + phosphatidylserine ditetradec-7-enoyl <=> CO2 + phosphatidylethanolamine ditetradec-7-enoyl  (cytosol)
   Genes: METIG_RS08815

4. CDP-diacylglycerol synthetase (n-C12:0), EC 2.7.7.41
   CTP + 1,2-didodecanoyl-sn-glycerol 3-phosphate <=> PPi + H+ + CDP-1,2-didodecanoylglycerol  (cytosol)
   Genes: METIG_RS04600

5. Phosphatidylserine syntase (n-C12:0), EC 2.7.8.8
   L-Serine + CDP-1,2-didodecanoylglycerol => CMP + 2 H+ + phosphatidylserine didodecanoyl  (cytosol)
   Genes: pssA [METIG_RS03730]

6. Phosphatidylserine decarboxylase (n-C12:0), EC 4.1.1.65
   2 H+ + phosphatidylserine didodecanoyl <=> CO2 + phosphatidylethanolamine didodecanoyl  (cytosol)
   Genes: METIG_RS08815

7. CDP-diacylglycerol synthetase (n-C16:1), EC 2.7.7.41
   CTP + 1,2-dihexadec-9-enoyl-sn-glycerol 3-phosphate <=> PPi + H+ + CDP-1,2-dihexadec-9-enoylglycerol  (cytosol)
   Genes: METIG_RS04600

8. Phosphatidylserine syntase (n-C16:1), EC 2.7.8.8
   L-Serine + CDP-1,2-dihexadec-9-enoylglycerol => CMP + 2 H+ + phosphatidylserine dihexadec-9-enoyl  (cytosol)
   Genes: pssA [METIG_RS03730]

9. Phosphatidylserine decarboxylase (n-C16:1), EC 4.1.1.65
   2 H+ + phosphatidylserine dihexadec-9-enoyl <=> CO2 + phosphatidylethanolamine dihexadec-9enoyl  (cytosol)
   Genes: METIG_RS08815

10. CDP-diacylglycerol synthetase (n-C18:1), EC 2.7.7.41
   CTP + 1,2-dioctadec-11-enoyl-sn-glycerol 3-phosphate <=> PPi + H+ + CDP-1,2-dioctadec-11-enoylglycerol  (cytosol)
   Genes: METIG_RS04600

11. Phosphatidylserine syntase (n-C18:1), EC 2.7.8.8
   L-Serine + CDP-1,2-dioctadec-11-enoylglycerol => CMP + 2 H+ + phosphatidylserine dioctadec-11-enoyl  (cytosol)
   Genes: pssA [METIG_RS03730]

12. Phosphatidylserine decarboxylase (n-C18:1), EC 4.1.1.65
   2 H+ + phosphatidylserine dioctadec-11-enoyl <=> CO2 + phosphatidylethanolamine dioctadec-11-enoyl  (cytosol)
   Genes: METIG_RS08815

13. CDP-diacylglycerol synthetase (n-C16:0), EC 2.7.7.41
   CTP + 1,2-dihexadecanoyl-sn-glycerol 3-phosphate <=> PPi + H+ + CDP-1,2-dihexadecanoylglycerol  (cytosol)
   Genes: METIG_RS04600

14. Phosphatidylserine syntase (n-C16:0), EC 2.7.8.8
   L-Serine + CDP-1,2-dihexadecanoylglycerol => CMP + 2 H+ + phosphatidylserine dihexadecanoyl  (cytosol)
   Genes: pssA [METIG_RS03730]

15. Phosphatidylserine decarboxylase (n-C16:0), EC 4.1.1.65
   2 H+ + phosphatidylserine dihexadecanoyl <=> CO2 + phosphatidylethanolamine dihexadecanoyl  (cytosol)
   Genes: METIG_RS08815

16. CDP-diacylglycerol synthetase (n-C14:0), EC 2.7.7.41
   CTP + 1,2-ditetradecanoyl-sn-glycerol 3-phosphate <=> PPi + H+ + CDP-1,2-ditetradecanoylglycerol  (cytosol)
   Genes: METIG_RS04600

17. Phosphatidylserine syntase (n-C14:0), EC 2.7.8.8
   L-Serine + CDP-1,2-ditetradecanoylglycerol => CMP + 2 H+ + phosphatidylserine ditetradecanoyl  (cytosol)
   Genes: pssA [METIG_RS03730]

18. Phosphatidylserine decarboxylase (n-C14:0), EC 4.1.1.65
   2 H+ + phosphatidylserine ditetradecanoyl <=> CO2 + phosphatidylethanolamine ditetradecanoyl  (cytosol)
   Genes: METIG_RS08815

19. sn-Glycerol-3-phosphate:NAD+ 2-oxidoreductase, EC 1.1.1.8, 1.1.1.94
   NADH + H+ + Glycerone-phosphate => NAD + Glycerol-3-phosphate  (cytosol)

20. Glycerophosphodiester phosphodiesterase (Glycerophosphoglycerol), EC 3.1.4.46
   H+ + Glycerol-3-phosphate + Glycerol => H2O + Glycerophosphoglycerol  (cytosol)

21. Lysophospholipase L2 (2-acylglycerophosphoglycerol, n-C18:0), EC 3.1.1.5
   H+ + ocdca + Glycerophosphoglycerol => H2O + 2-Acyl-sn-glycero-3-phosphoglycerol octadecanoyl  (cytosol)

22. Phospholipase A1 (phosphatidylglycerol, n-C18:0) (periplasm), EC 3.1.1.32
   H+ + ocdca + 2-Acyl-sn-glycero-3-phosphoglycerol octadecanoyl => H2O + Phosphatidylglycerol dioctadecanoyl  (cytosol)

23. Lysophospholipase L2 (2-acylglycerophosphotidate, n-C18:0), EC 3.1.1.5
   2 H+ + Glycerol-3-phosphate + ocdca => H2O + 2-octadecanoyl-sn-glycerol 3-phosphate  (cytosol)

24. Phospholipase A1 (phosphatidate, n-C18:0) (periplasm), EC 3.1.1.32
   H+ + ocdca + 2-octadecanoyl-sn-glycerol 3-phosphate => H2O + 1,2-dioctadecanoyl-sn-glycerol 3-phosphate  (cytosol)

25. CDP-diacylglycerol synthetase (n-C18:0), EC 2.7.7.41
   CTP + 1,2-dioctadecanoyl-sn-glycerol 3-phosphate <=> PPi + H+ + CDP-1,2-dioctadecanoylglycerol  (cytosol)
   Genes: METIG_RS04600

26. Phosphatidylserine syntase (n-C18:0), EC 2.7.8.8
   L-Serine + CDP-1,2-dioctadecanoylglycerol => CMP + 2 H+ + phosphatidylserine dioctadecanoyl  (cytosol)
   Genes: pssA [METIG_RS03730]

27. Phosphatidylserine decarboxylase (n-C18:0), EC 4.1.1.65
   2 H+ + phosphatidylserine dioctadecanoyl <=> CO2 + phosphatidylethanolamine dioctadecanoyl  (cytosol)
   Genes: METIG_RS08815